Pathway: Bacterial secretion system - Candidatus Blochmanniella pennsylvanica
KEGG pathway bpn03070
Organism: Candidatus Blochmanniella pennsylvanica (Prokaryotes > Bacteria > Enterobacteria > Blochmanniella)
Projected from a reference pathway through KEGG orthologs, so not all of it need apply to this organism.
Class: Environmental Information Processing > Membrane transport

Genes
* secD (BPEN_238): preprotein translocase, auxillary membrane component [K03072]
* secF (BPEN_239): preprotein translocase, auxillary membrane component [K03074]
* secE (BPEN_583): preprotein translocase, membrane component [K03073]
* secG (BPEN_104): preprotein translocase, membrane component [K03075]
* secY (BPEN_218): preprotein translocase, membrane component [K03076]
* yajC (BPEN_237): preprotein translocase, auxillary membrane component [K03210]
* yidCD (BPEN_012): putative protein [K03217]
* secA (BPEN_152): preprotein translocase, ATPase secretion component [K03070; EC 7.4.2.8]
* ftsY (BPEN_654): cell division protein [K03110]
* secB (BPEN_627): molecular chaperone in protein export [K03071]
* ffh (BPEN_178): 4.5S-RNP protein [K03106; EC 3.6.5.4]
